Organism: Chondrus crispus
Source: MapMan bin assignment (Mercator4 X4, Ensembl Plants 39)

NC2 regulator (1):
- CHC_T00006330001 (hypothetical protein)

Factor (1):
CHC_T00001333001

MapMan bin: RNA biosynthesis > RNA polymerase II-dependent transcription > pre-initiation complex > TATA box-binding protein (TBP) regulation
Identifier: 15.3.2.7
Parent bin: RNA biosynthesis > RNA polymerase II-dependent transcription > pre-initiation complex
Child terms with annotated genes: RNA biosynthesis > RNA polymerase II-dependent transcription > pre-initiation complex > TATA box-binding protein (TBP) regulation > NC2 regulator complex (1); RNA biosynthesis > RNA polymerase II-dependent transcription > pre-initiation complex > TATA box-binding protein (TBP) regulation > TBP-associated factor (MOT1) (1)
